Dimethylallyl diphosphate biosynthesis in Sphingobium chlorophenolicum L-1

Class: Isoprenoid biosynthesis. Proteins placed by automatic annotation (unreviewed entries).

Sub-pathway: dimethylallyl diphosphate from (2E)-4-hydroxy-3-methylbutenyl diphosphate
Step 1 of 1: 4-hydroxy-3-methylbut-2-enyl diphosphate reductase (EC 1.17.7.4). Genes: ispH (Sphch_1447, F6EY30)
  isopentenyl diphosphate + 2 oxidized [2Fe-2S]-[ferredoxin] + H2O = (2E)-4-hydroxy-3-methylbut-2-enyl diphosphate + 2 reduced [2Fe-2S]-[ferredoxin] + 2 H(+) [RHEA:24488]
  dimethylallyl diphosphate + 2 oxidized [2Fe-2S]-[ferredoxin] + H2O = (2E)-4-hydroxy-3-methylbut-2-enyl diphosphate + 2 reduced [2Fe-2S]-[ferredoxin] + 2 H(+) [RHEA:24825]
